Fatty Acid Degradation in Robiginitalea biformata HTCC2501
Subsystem of EMBL GEMs Robiginitalea biformata HTCC2501, a genome-scale metabolic model of Robiginitalea biformata HTCC2501. It holds 3 reactions and 5 genes.
The model file names no subsystems; reactions are grouped by the subsystem or pathway that their identifiers have in BiGG, VMH, KEGG or MetaCyc, so a group may be only a fragment of its pathway.

1. Acyl-CoA dehydrogenase (butanoyl-CoA) (ACOAD1), EC 1.3.99.2
   Crotonoyl-CoA + H+ + NADH => Butanoyl-CoA + NAD+  (cytosol)
   Genes: WP_015753856.1 or WP_015755283.1 or WP_041327912.1

2. Acyl-CoA dehydrogenase (hexanoyl-CoA) (ACOAD2), EC 1.3.1.44
   H+ + Trans-Hex-2-enoyl-CoA + NADH => Hexanoyl-CoA (n-C6:0CoA) + NAD+  (cytosol)
   Genes: WP_015753856.1

3. Fatty acid  CoA ligase  tetradecanoate (FACOAL140)
   ATP + CoA + Tetradecanoate (n-C14:0) => AMP + Diphosphate + Tetradecanoyl-CoA (n-C14:0CoA)  (cytosol)
   Genes: WP_015753802.1 or WP_015755098.1

Genes: WP_015753856.1, WP_015755283.1, WP_041327912.1, WP_015753802.1, WP_015755098.1